Hexose metabolism in Paracoccus limosus

Class: Carbohydrate metabolism. Proteins placed by automatic annotation (unreviewed entries).

Member: aldose 1-epimerase (EC 5.1.3.3). Genes: GL279_02645 (A0A844H204)
  alpha-D-glucose = beta-D-glucose [RHEA:10264]
